A KEGG organism pathway
Organism: Salinivibrio proteolyticus (Prokaryotes > Bacteria > other Gammaproteobacteria > Salinivibrio)
Projected from a reference pathway through KEGG orthologs, so not all of it need apply to this organism.

## Reaction sequence 1
1) Starch => D-Glucose 1-phosphate. Starch + Orthophosphate <=> Amylose + D-Glucose 1-phosphate (R02111, EC 2.4.1.1). Catalysed by glycogen phosphorylase: N7E60_15485; 4-alpha-glucanotransferase: malQ (N7E60_15490); pullulanase: pulA (N7E60_15475).
2) D-Glucose 1-phosphate <=> D-Glucose 6-phosphate (R08639, EC 5.4.2.2). Catalysed by phosphoglucomutase: pgm (N7E60_05080).

## Further reactions
  Starch => Maltodextrin. Starch + n H2O <=> (n+1) Maltodextrin (R11261, EC 3.2.1.68). Catalysed by isoamylase: glgX (N7E60_15520).
  D-Glucose 1-phosphate => UDP-glucose. UTP + D-Glucose 1-phosphate <=> Diphosphate + UDP-glucose (R00289, EC 2.7.7.9). Catalysed by UTP--glucose-1-phosphate uridylyltransferase: galU (N7E60_01710), galU (N7E60_09325).
  D-Glucose 6-phosphate <=> D-Fructose 6-phosphate (R00771, EC 5.3.1.9). Catalysed by glucose-6-phosphate isomerase: pgi (N7E60_12680).
  alpha,alpha'-Trehalose 6-phosphate => D-Glucose + D-Glucose 6-phosphate. H2O + alpha,alpha'-Trehalose 6-phosphate <=> D-Glucose + D-Glucose 6-phosphate (R00837, EC 3.2.1.93). Catalysed by trehalose-6-phosphate hydrolase: treC (N7E60_12270).
  alpha,alpha-Trehalose => alpha,alpha'-Trehalose 6-phosphate. alpha,alpha-Trehalose + Protein N(pi)-phospho-L-histidine <=> alpha,alpha'-Trehalose 6-phosphate + Protein histidine (R02780, EC 2.7.1.201). Catalysed by sugar PTS system EIIA component: crr (N7E60_04025); trehalose PTS system EIIBC or EIIBCA component: treB (N7E60_12265).
  6-Phospho-beta-D-glucosyl-(1,4)-D-glucose => D-Glucose 6-phosphate + D-Glucose. 6-Phospho-beta-D-glucosyl-(1,4)-D-glucose + H2O <=> D-Glucose + D-Glucose 6-phosphate (R00839, EC 3.2.1.86). Catalysed by 6-phospho-beta-glucosidase: N7E60_14675.
  Starch <=> Dextrin + Maltose (R02112, EC 3.2.1.1, 3.2.1.133). Catalysed by alpha-amylase: N7E60_10140; cyclomaltodextrinase / maltogenic alpha-amylase / neopullulanase: N7E60_16655.
  Maltose => Maltose 6'-phosphate. Protein N(pi)-phospho-L-histidine + Maltose <=> Protein histidine + Maltose 6'-phosphate (R04111, EC 2.7.1.208). Catalysed by sugar PTS system EIIA component: crr.
  Maltose => D-Glucose + Amylose. Amylose + n D-Glucose <=> n Maltose (R05196, EC 2.4.1.25). Catalysed by 4-alpha-glucanotransferase: malQ.
  Dextrin => D-Glucose. Dextrin + H2O <=> D-Glucose + Dextrin (R01791, EC 3.2.1.10). Catalysed by oligo-1,6-glucosidase: N7E60_16235.
  Cyclomaltodextrin => Maltodextrin. Cyclomaltodextrin + H2O <=> Maltodextrin (R03122, EC 3.2.1.54). Catalysed by cyclomaltodextrinase / maltogenic alpha-amylase / neopullulanase: N7E60_16655.
  Maltodextrin => Maltose. Maltodextrin + H2O <=> Maltose (R11262, EC 3.2.1.1, 3.2.1.133). Catalysed by alpha-amylase: N7E60_10140; cyclomaltodextrinase / maltogenic alpha-amylase / neopullulanase: N7E60_16655.
  Sucrose => D-Glucose + D-Fructose. Sucrose + H2O <=> D-Fructose + D-Glucose (R00801, EC 3.2.1.10). Catalysed by oligo-1,6-glucosidase: N7E60_16235.
  Isomaltose => D-Glucose. Isomaltose + H2O <=> alpha-D-Glucose + D-Glucose (R01718, EC 3.2.1.10). Catalysed by oligo-1,6-glucosidase: N7E60_16235.

This pathway is Starch and sucrose metabolism - Salinivibrio proteolyticus.
KEGG pathway spro00500
Class: Metabolism > Carbohydrate metabolism

## Modules complete in this genome
  Glycogen degradation, glycogen => glucose-6P (M00855)
